# Cell wall organisation > hemicellulose > arabinogalactan > biosynthesis > beta-1,3-galactosyltransferase

Organism: Solanum lycopersicum
Source: MapMan bin assignment (MapMan store resource 539)

Genes assigned to this bin (8):
LOC101245676, LOC101247643, LOC101249433, LOC101254610, LOC101256831, LOC101260790, LOC101262359, Solyc07g062590

Identifier: 21.2.5.1.1
Parent bin: Cell wall organisation > hemicellulose > arabinogalactan > biosynthesis
